Organism: Candidatus [Bacteroides] periocalifornicus. Proteins placed by automatic annotation (unreviewed entries).

Member: UDP-glucose 4-epimerase (EC 5.1.3.2). Genes: AL399_09025 (A0A0Q4B7C3)
  UDP-alpha-D-glucose = UDP-alpha-D-galactose [RHEA:22168]

Pathway: galactose metabolism (carbohydrate metabolism) in Candidatus [Bacteroides] periocalifornicus.
